Organism: Rattus norvegicus (translated from human by orthology)

Regulation collected from pathway and interaction resources:
Signalling regulators without a cited paper, each activates [this gene product]: Pdia3 [Wang]
Binding partners, no direction known: Ewsr1 [HPRD, SPIKE; PMID 16189514, 16713569]; [this gene product] [HINT, HPRD; PMID 12965206, 8747459]

Target: Gnpda1
Identifier: A0A8I6AB87